Carbon metabolism in Ogataea polymorpha
Subsystem of BIOMASS (hanpo-GEM), a genome-scale metabolic model of Ogataea polymorpha. It holds 90 reactions and 87 genes.

- acetate + ATP + CoA => acetyl-CoA + AMP + diphosphate in the cytoplasm. acetyl-CoA synthetase (EC 6.2.1.1), encoded by Hanpo2_15301 or Hanpo2_15387 or Hanpo2_15301 or Hanpo2_15387. Included by getModelFromHomology
- 2 acetyl-CoA <=> acetoacetyl-CoA + CoA in the cytoplasm. acetyl-CoA C-acetyltransferase (EC 2.3.1.9), encoded by Hanpo2_16634. Included by getModelFromHomology
- acetyl-CoA + glyoxylate + H2O => (S)-malate + CoA + H+ in the cytoplasm. malate synthase (EC 2.3.3.9), encoded by Hanpo2_98584 or Hanpo2_98584. Included by getModelFromHomology
- fumarate + H2O <=> (S)-malate in the cytoplasm. fumarase, cytoplasmic (EC 4.2.1.2), encoded by Hanpo2_16971. Included by getModelFromHomology
- (S)-malate + NAD <=> H+ + NADH + oxaloacetate in the cytoplasm. malate dehydrogenase, cytoplasmic (EC 1.1.1.37), encoded by Hanpo2_16957 or Hanpo2_83598. Included by getModelFromHomology
- 2-oxoglutarate + L-aspartate <=> L-glutamate + oxaloacetate in the cytoplasm. aspartate transaminase (EC 2.6.1.1), encoded by Hanpo2_15884 or Hanpo2_96725. Included by getModelFromHomology
- 3-phospho-hydroxypyruvate + L-glutamate => 2-oxoglutarate + 3-phospho-serine in the cytoplasm. phosphoserine transaminase (EC 2.6.1.52), encoded by Hanpo2_87507. Included by getModelFromHomology
- isocitrate + NADP(+) <=> 2-oxoglutarate + CO2 + NADPH in the cytoplasm. isocitrate dehydrogenase (NADP) (EC 1.1.1.42), encoded by Hanpo2_16487 or Hanpo2_75230. Included by getModelFromHomology
- 2-oxoglutarate + erythro-4-hydroxy-L-glutamic acid => 4-hydroxy-2-oxoglutarate + L-glutamate in the cytoplasm. L-erythro-4-hydroxyglutamate:2-oxoglutarate aminotransferase (EC 2.6.1.1), encoded by Hanpo2_15884 or Hanpo2_96725. Included by getModelFromHomology
- 3-phospho-serine + H2O => L-serine + phosphate in the cytoplasm. phosphoserine phosphatase (L-serine) (EC 3.1.3.3), encoded by Hanpo2_15453. Included by getModelFromHomology
- L-serine + THF <=> 5,10-methylenetetrahydrofolate + H2O + L-glycine in the cytoplasm. glycine hydroxymethyltransferase (EC 2.1.2.1), encoded by Hanpo2_16103 or Hanpo2_24994. Included by getModelFromHomology
- 5,10-methylenetetrahydrofolate + 2 H+ + NADPH => 5-methyltetrahydrofolate + NADP(+) in the cytoplasm. 5,10-methylenetetrahydrofolate reductase (NADPH) (EC 1.5.1.20), encoded by Hanpo2_17575 or Hanpo2_91824 or Hanpo2_17575 or Hanpo2_91824. Included by getModelFromHomology
- D-glucose 6-phosphate + NADP(+) => 6-O-phosphono-D-glucono-1,5-lactone + H+ + NADPH in the cytoplasm. glucose 6-phosphate dehydrogenase (EC 1.1.1.49), encoded by Hanpo2_16324. Included by getModelFromHomology
- 6-O-phosphono-D-glucono-1,5-lactone + H2O => 6-phospho-D-gluconate + H+ in the cytoplasm. 6-phosphogluconolactonase (EC 3.1.1.31), encoded by Hanpo2_91784 or Hanpo2_75091 or Hanpo2_91784. Included by getModelFromHomology
- 6-phospho-D-gluconate + NADP(+) => CO2 + D-ribulose 5-phosphate + NADPH in the cytoplasm. phosphogluconate dehydrogenase (EC 1.1.1.44), encoded by Hanpo2_17455 or Hanpo2_17455. Included by getModelFromHomology
- D-ribulose 5-phosphate <=> ribose-5-phosphate in the cytoplasm. ribose-5-phosphate isomerase (EC 5.3.1.6), encoded by Hanpo2_15401 or Hanpo2_6412. Included by getModelFromHomology
- ATP + ribose-5-phosphate => AMP + H+ + PRPP in the cytoplasm. phosphoribosylpyrophosphate synthetase (EC 2.7.6.1), encoded by Hanpo2_101532 or Hanpo2_81312 or Hanpo2_82340 or (Hanpo2_91557 and Hanpo2_101532) or Hanpo2_81312 or Hanpo2_82340 or Hanpo2_91557 or Hanpo2_101532 or Hanpo2_81312 or Hanpo2_82340 or (Hanpo2_91557 and Hanpo2_101532) or Hanpo2_81312 or Hanpo2_82340 or Hanpo2_91557 or Hanpo2_101532 or Hanpo2_81312 or Hanpo2_82340 or (Hanpo2_91557 and Hanpo2_101532) or Hanpo2_81312 or Hanpo2_82340 or Hanpo2_91557 or Hanpo2_101532 or Hanpo2_81312 or Hanpo2_82340 or (Hanpo2_91557 and Hanpo2_101532) or Hanpo2_91557 or Hanpo2_101532 or Hanpo2_81312 or Hanpo2_82340 or (Hanpo2_91557 and Hanpo2_101532) or Hanpo2_91557. Included by getModelFromHomology
- D-xylulose 5-phosphate + ribose-5-phosphate <=> glyceraldehyde 3-phosphate + sedoheptulose 7-phosphate in the cytoplasm. transketolase 1 (EC 2.2.1.1), encoded by Hanpo2_103232 or Hanpo2_16032 or Hanpo2_95557 or Hanpo2_103232 or Hanpo2_16032 or Hanpo2_95557. Included by getModelFromHomology
- D-fructose 1,6-bisphosphate <=> dihydroxyacetone phosphate + glyceraldehyde 3-phosphate in the cytoplasm. fructose-bisphosphate aldolase (EC 4.1.2.13), encoded by Hanpo2_100096. Included by getModelFromHomology
- D-fructose 1-phosphate <=> D-glyceraldehyde + dihydroxyacetone phosphate in the cytoplasm. D-fructose 1-phosphate D-glyceraldehyde-3-phosphate-lyase (EC 4.1.2.13), encoded by Hanpo2_100096. Included by getModelFromHomology
- sedoheptulose 1,7-bisphosphate <=> D-erythrose 4-phosphate + dihydroxyacetone phosphate in the cytoplasm. sedoheptulose 1,7-bisphosphate D-glyceraldehyde-3-phosphate-lyase (EC 4.1.2.13), encoded by Hanpo2_100096. Included by getModelFromHomology
- glyceraldehyde 3-phosphate + sedoheptulose 7-phosphate <=> D-erythrose 4-phosphate + D-fructose 6-phosphate in the cytoplasm. transaldolase (EC 2.2.1.2), encoded by Hanpo2_17502 or Hanpo2_17504 or Hanpo2_17502 or Hanpo2_17504. Included by getModelFromHomology
- D-erythrose 4-phosphate + D-xylulose 5-phosphate <=> D-fructose 6-phosphate + glyceraldehyde 3-phosphate in the cytoplasm. transketolase 2 (EC 2.2.1.1), encoded by Hanpo2_103232 or Hanpo2_16032 or Hanpo2_95557 or Hanpo2_103232 or Hanpo2_16032 or Hanpo2_95557. Included by getModelFromHomology
- D-glucose 6-phosphate <=> D-fructose 6-phosphate in the cytoplasm. glucose-6-phosphate isomerase (EC 5.3.1.9), encoded by Hanpo2_15567. Included by getModelFromHomology
- ATP + D-fructose 6-phosphate => ADP + D-fructose 1,6-bisphosphate + H+ in the cytoplasm. phosphofructokinase (EC 2.7.1.11), encoded by Hanpo2_15722 or Hanpo2_16992 or Hanpo2_15722 or (Hanpo2_16992 and Hanpo2_15722) or Hanpo2_16992. Included by getModelFromHomology
- D-fructose 1,6-bisphosphate + H2O => D-fructose 6-phosphate + phosphate in the cytoplasm. fructose-bisphosphatase (EC 3.1.3.11), encoded by Hanpo2_16585. Included by getModelFromHomology
- glyceraldehyde 3-phosphate + NAD + phosphate <=> 1,3-bisphospho-D-glycerate + H+ + NADH in the cytoplasm. glyceraldehyde-3-phosphate dehydrogenase (EC 1.2.1.12), encoded by Hanpo2_89929 or Hanpo2_89929 or Hanpo2_89929. Included by getModelFromHomology
- 1,3-bisphospho-D-glycerate <=> 2,3-bisphospho-D-glyceric acid + H+ in the cytoplasm. diphosphoglyceromutase (EC 5.4.2.11), encoded by Hanpo2_11645 or Hanpo2_82924. Included by getModelFromHomology
- 1,3-bisphospho-D-glycerate + ADP <=> 3-phosphonato-D-glycerate(3-) + ATP in the cytoplasm. phosphoglycerate kinase (EC 2.7.2.3), encoded by Hanpo2_102344. Included by getModelFromHomology
- 3-phosphonato-D-glycerate(3-) + NAD => 3-phospho-hydroxypyruvate + H+ + NADH in the cytoplasm. phosphoglycerate dehydrogenase (EC 1.1.1.399, 1.1.1.95), encoded by Hanpo2_17060 or Hanpo2_17060. Included by getModelFromHomology
- 3-phosphonato-D-glycerate(3-) <=> 2-phospho-D-glyceric acid in the cytoplasm. phosphoglycerate mutase (EC 5.4.2.11), encoded by Hanpo2_15189 or Hanpo2_11645 or Hanpo2_82924. Included by getModelFromHomology
- 2-phospho-D-glyceric acid <=> H2O + phosphoenolpyruvate in the cytoplasm. enolase (EC 4.2.1.11), encoded by Hanpo2_25347 or Hanpo2_25347 or Hanpo2_25347 or Hanpo2_25347 or Hanpo2_25347. Included by getModelFromHomology
- ADP + H+ + phosphoenolpyruvate => ATP + pyruvate in the cytoplasm. pyruvate kinase (EC 2.7.1.40), encoded by Hanpo2_15725 or Hanpo2_15725. Included by getModelFromHomology
- ATP + bicarbonate + pyruvate => ADP + H+ + oxaloacetate + phosphate in the cytoplasm. pyruvate carboxylase (EC 6.4.1.1), encoded by Hanpo2_87688 or Hanpo2_93142 or Hanpo2_98553 or Hanpo2_87688 or Hanpo2_93142 or Hanpo2_98553. Included by getModelFromHomology
- ATP + oxaloacetate => ADP + CO2 + phosphoenolpyruvate in the cytoplasm. phosphoenolpyruvate carboxykinase (EC 4.1.1.49), encoded by Hanpo2_9224. Included by getModelFromHomology
- dihydroxyacetone phosphate <=> glyceraldehyde 3-phosphate in the cytoplasm. triose-phosphate isomerase (EC 5.3.1.1), encoded by Hanpo2_44849. Included by getModelFromHomology
- ATP + sedoheptulose 7-phosphate => ADP + H+ + sedoheptulose 1,7-bisphosphate in the cytoplasm. phosphofructokinase (s7p) (EC 2.7.1.11), encoded by Hanpo2_15722 or Hanpo2_16992 or Hanpo2_15722 or (Hanpo2_16992 and Hanpo2_15722) or Hanpo2_16992. Included by getModelFromHomology
- sedoheptulose 1,7-bisphosphate => phosphate + sedoheptulose 7-phosphate in the cytoplasm. sedoheptulose bisphosphatase (EC 3.1.3.37), encoded by Hanpo2_98346. Included by getModelFromHomology
- D-ribulose 5-phosphate <=> D-xylulose 5-phosphate in the cytoplasm. ribulose 5-phosphate 3-epimerase (EC 5.1.3.1), encoded by Hanpo2_48948. Included by getModelFromHomology
- acetate + ATP + CoA => acetyl-CoA + AMP + diphosphate in the mitochondrion. acetyl-CoA synthetase (EC 6.2.1.1), encoded by Hanpo2_15301 or Hanpo2_15387. Included by getModelFromHomology
- 2 acetyl-CoA <=> acetoacetyl-CoA + CoA in the mitochondrion. acetyl-CoA C-acetyltransferase (EC 2.3.1.9), encoded by Hanpo2_16634. Included by getModelFromHomology
- acetyl-CoA + H2O + oxaloacetate => citrate + CoA + H+ in the mitochondrion. citrate synthase (EC 2.3.3.1), encoded by Hanpo2_16058 or Hanpo2_16058. Included by getModelFromHomology
- citrate <=> cis-aconitate + H2O in the mitochondrion. citrate to cis-aconitate(3-) (EC 4.2.1.3), encoded by Hanpo2_17490 or Hanpo2_86856. Included by getModelFromHomology
- cis-aconitate + H2O <=> isocitrate in the mitochondrion. cis-aconitate(3-) to isocitrate (EC 4.2.1.3), encoded by Hanpo2_17490 or Hanpo2_86856. Included by getModelFromHomology
- isocitrate + NAD => 2-oxoglutarate + CO2 + NADH in the mitochondrion. isocitrate dehydrogenase (NAD+) (EC 1.1.1.41), encoded by Hanpo2_48849 or (Hanpo2_92893 and Hanpo2_48849) or Hanpo2_92893 or Hanpo2_95351. Included by getModelFromHomology
- 2-oxoglutarate + L-alanine <=> L-glutamate + pyruvate in the mitochondrion. L-alanine transaminase (EC 2.6.1.2), encoded by Hanpo2_13274. Included by getModelFromHomology
- L-glutamate + oxaloacetate => 2-oxoglutarate + L-aspartate in the mitochondrion. aspartate transaminase (EC 2.6.1.1), encoded by Hanpo2_15884 or Hanpo2_96725. Included by getModelFromHomology
- 2-oxoglutarate + erythro-4-hydroxy-L-glutamic acid => 4-hydroxy-2-oxoglutarate + L-glutamate in the mitochondrion. L-erythro-4-hydroxyglutamate:2-oxoglutarate aminotransferase (EC 2.6.1.1), encoded by Hanpo2_15884 or Hanpo2_96725. Included by getModelFromHomology
- 2-oxoglutarate + H+ + lipoamide => CO2 + S(8)-succinyldihydrolipoamide in the mitochondrion. oxoglutarate dehydrogenase (lipoamide) (EC 1.2.4.2, 1.8.1.4, 2.3.1.61), encoded by Hanpo2_17478 and Hanpo2_91309 and Hanpo2_17421. Included by getModelFromHomology
- CoA + S(8)-succinyldihydrolipoamide => dihydrolipoamide + succinyl-CoA in the mitochondrion. oxoglutarate dehydrogenase (dihydrolipoamide S-succinyltransferase) (EC 1.2.4.2, 1.8.1.4, 2.3.1.61), encoded by Hanpo2_17478 and Hanpo2_91309 and Hanpo2_17421. Included by getModelFromHomology
- dihydrolipoamide + NAD => H+ + lipoamide + NADH in the mitochondrion. glycine-cleavage complex (lipoamide) (EC 1.2.4.2, 1.4.4.2, 1.8.1.4, 2.1.2.10, 2.3.1.61), encoded by Hanpo2_17478 and Hanpo2_91309 and Hanpo2_17421. Included by getModelFromHomology
- ADP + phosphate + succinyl-CoA => ATP + CoA + succinate in the mitochondrion. succinate-CoA ligase (ADP-forming) (EC 6.2.1.5), encoded by Hanpo2_17475 and Hanpo2_52668. Included by getModelFromHomology
- succinate + ubiquinone-6 <=> fumarate + ubiquinol-6 in the mitochondrion. succinate dehydrogenase (ubiquinone-6) (EC 1.3.5.1), encoded by Hanpo2_102895 or (Hanpo2_7791 and Hanpo2_15471 and Hanpo2_15785 and Hanpo2_99253) or Hanpo2_102895 or (Hanpo2_7791 and Hanpo2_15785 and Hanpo2_15471 and Hanpo2_99253) or Hanpo2_102895 or (Hanpo2_7791 and Hanpo2_15471 and Hanpo2_15785 and Hanpo2_99253). Included by getModelFromHomology
- fumarate + H2O <=> (S)-malate in the mitochondrion. fumarase (EC 4.2.1.2), encoded by Hanpo2_16971. Included by getModelFromHomology
- (S)-malate + NAD <=> H+ + NADH + oxaloacetate in the mitochondrion. malate dehydrogenase (EC 1.1.1.37), encoded by Hanpo2_16957 or Hanpo2_83598. Included by getModelFromHomology
- H2O + oxaloacetate + propionyl-CoA => 2-methylcitrate + CoA + H+ in the mitochondrion. 2-methylcitrate synthase (EC 2.3.3.1), encoded by Hanpo2_16058. Included by getModelFromHomology
- (S)-malate + NAD => CO2 + NADH + pyruvate in the mitochondrion. malic enzyme (NAD) (EC 1.1.1.38), encoded by Hanpo2_16261. Included by getModelFromHomology
- CoA + NAD + pyruvate => acetyl-CoA + CO2 + NADH in the mitochondrion. pyruvate dehydrogenase (EC 1.2.4.1, 1.8.1.4, 2.3.1.12), encoded by (Hanpo2_15670 and Hanpo2_16822 and Hanpo2_91309 and Hanpo2_16409 and Hanpo2_15951) or Hanpo2_17478. Included by getModelFromHomology
- (S)-malate + NADP(+) => CO2 + NADPH + pyruvate in the mitochondrion. malic enzyme (NADP) (EC 1.1.1.38), encoded by Hanpo2_16261. Included by getModelFromHomology
- isocitrate + NADP(+) => 2-oxoglutarate + CO2 + NADPH in the mitochondrion. isocitrate dehydrogenase (EC 1.1.1.42), encoded by Hanpo2_16487 or Hanpo2_75230. Included by getModelFromHomology
- acetate + ATP + CoA => acetyl-CoA + AMP + diphosphate in the nucleus. acetyl-CoA synthetase nuclear (EC 6.2.1.1), encoded by Hanpo2_15301 or Hanpo2_15387. Included by getModelFromHomology
- 2-methylbutanal + H+ + NADH => 2-methylbutanol + NAD in the cytoplasm. aldehyde dehydrogenase (2-methylbutanol, NAD) (EC 1.1.1.-, 1.1.1.1, 1.1.1.284), encoded by Hanpo2_15412 or Hanpo2_82460 or Hanpo2_97210 or Hanpo2_15412 or Hanpo2_82460. Included by getModelFromHomology
- H+ + NADH + phenylacetaldehyde => 2-phenylethanol + NAD in the cytoplasm. aldehyde dehydrogenase (2-phenylethanol, NAD) (EC 1.1.1.-, 1.1.1.1, 1.1.1.284), encoded by Hanpo2_15412 or Hanpo2_82460 or Hanpo2_97210 or Hanpo2_15412 or Hanpo2_82460. Included by getModelFromHomology
- 3-methylbutanal + H+ + NADH => isoamylol + NAD in the cytoplasm. aldehyde dehydrogenase (isoamyl alcohol, NAD) (EC 1.1.1.-, 1.1.1.1, 1.1.1.284), encoded by Hanpo2_15412 or Hanpo2_82460 or Hanpo2_97210 or Hanpo2_15412 or Hanpo2_82460. Included by getModelFromHomology
- H+ + isobutyraldehyde + NADH => isobutanol + NAD in the cytoplasm. aldehyde dehydrogenase (isobutyl alcohol, NAD) (EC 1.1.1.-, 1.1.1.1, 1.1.1.284), encoded by Hanpo2_15412 or Hanpo2_82460 or Hanpo2_97210 or Hanpo2_15412 or Hanpo2_82460. Included by getModelFromHomology
- H+ + indol-3-ylacetaldehyde + NADH => NAD + tryptophol in the cytoplasm. aldehyde dehydrogenase (tryptophol, NAD) (EC 1.1.1.-, 1.1.1.1, 1.1.1.284), encoded by Hanpo2_15412 or Hanpo2_82460 or Hanpo2_97210 or Hanpo2_15412 or Hanpo2_82460. Included by getModelFromHomology
- 2 hydrogen peroxide => 2 H2O + oxygen in the cytoplasm. catalase (EC 1.11.1.6), encoded by Hanpo2_95533. Included by getModelFromHomology
- 2 hydrogen peroxide => 2 H2O + oxygen in the peroxisome. catalase (EC 1.11.1.6), encoded by Hanpo2_95533. Included by getModelFromHomology
- citrate <=> cis-aconitate + H2O in the cytoplasm. citrate to cis-aconitate(3-), cytoplasmic (EC 4.2.1.3), encoded by Hanpo2_17490 or Hanpo2_86856. Included by getModelFromHomology
- cis-aconitate + H2O <=> isocitrate in the cytoplasm. cis-aconitate(3-) to isocitrate (EC 4.2.1.3), encoded by Hanpo2_17490 or Hanpo2_86856. Included by getModelFromHomology
- isocitrate => glyoxylate + succinate in the cytoplasm. isocitrate lyase (EC 4.1.3.1, 4.1.3.30), encoded by Hanpo2_17519. Included by getModelFromHomology
- glyoxylate + L-alanine => L-glycine + pyruvate in the cytoplasm. alanine glyoxylate aminotransferase (EC 2.6.1.44), encoded by Hanpo2_99179. Included by getModelFromHomology
- ATP + glycerone => ADP + dihydroxyacetone phosphate + H+ in the cytoplasm. dihydroxyacetone kinase (EC 2.7.1.28, 2.7.1.29), encoded by Hanpo2_100799 or Hanpo2_100799 or Hanpo2_50813. Included by getModelFromHomology
- L-serine + THF <=> 5,10-methylenetetrahydrofolate + H2O + L-glycine in the mitochondrion. glycine hydroxymethyltransferase (EC 2.1.2.1), encoded by Hanpo2_16103 or Hanpo2_24994. Included by getModelFromHomology
- ATP + D-fructose => ADP + D-fructose 6-phosphate + H+ in the cytoplasm. hexokinase (D-fructose:ATP) (EC 2.7.1.1), encoded by Hanpo2_51058 or Hanpo2_99403 or Hanpo2_51058 or Hanpo2_99403. Included by getModelFromHomology
- ATP + D-glucose => ADP + D-glucose 6-phosphate + H+ in the cytoplasm. hexokinase (D-glucose:ATP) (EC 2.7.1.1, 2.7.1.2), encoded by Hanpo2_51058 or Hanpo2_99403 or Hanpo2_51058 or Hanpo2_99403 or Hanpo2_51058 or Hanpo2_99403. Included by getModelFromHomology
- ATP + D-mannose => ADP + D-mannose 6-phosphate + H+ in the cytoplasm. hexokinase (D-mannose:ATP) (EC 2.7.1.1), encoded by Hanpo2_51058 or Hanpo2_99403 or Hanpo2_51058 or Hanpo2_99403. Included by getModelFromHomology
- isocitrate + NADP(+) => 2-oxoglutarate + CO2 + NADPH in the peroxisome. isocitrate dehydrogenase (NADP+), peroxisomal (EC 1.1.1.42), encoded by Hanpo2_16487 or Hanpo2_75230. Included by getModelFromHomology
- 2-oxoglutarate + L-aspartate <=> L-glutamate + oxaloacetate in the peroxisome. aspartate transaminase (EC 2.6.1.1), encoded by Hanpo2_15884 or Hanpo2_96725. Included by getModelFromHomology
- 3-(4-hydroxyphenyl)pyruvate + L-glutamate => 2-oxoglutarate + L-tyrosine in the peroxisome. tyrosine transaminase (EC 2.6.1.1), encoded by Hanpo2_15884 or Hanpo2_96725. Included by getModelFromHomology
- 2-oxoglutarate + erythro-4-hydroxy-L-glutamic acid => 4-hydroxy-2-oxoglutarate + L-glutamate in the peroxisome. L-erythro-4-hydroxyglutamate:2-oxoglutarate aminotransferase (EC 2.6.1.1), encoded by Hanpo2_15884 or Hanpo2_96725. Included by getModelFromHomology
- acetyl-CoA + H2O + oxaloacetate => citrate + CoA + H+ in the peroxisome. citrate synthase, peroxisomal (EC 2.3.3.16), encoded by Hanpo2_16058. Included by getModelFromHomology
- (S)-malate + NAD <=> H+ + NADH + oxaloacetate in the peroxisome. malate dehydrogenase, peroxisomal (EC 1.1.1.37), encoded by Hanpo2_16957 or Hanpo2_83598. Included by getModelFromHomology
- ATP + CoA + itaconate <=> ADP + itaconyl-CoA + phosphate in the mitochondrion. itaconate-CoA ligase (ADP-forming) (EC 6.2.1.5), encoded by Hanpo2_17475 and Hanpo2_52668. Included by getModelFromHomology
- L-threonine => 2-oxobutanoate + ammonium in the mitochondrion. L-threonine deaminase (EC 4.3.1.19), encoded by Hanpo2_15860. Included by getModelFromHomology
- acetyl-CoA + glyoxylate + H2O => (S)-malate + CoA + H+ in the peroxisome. malate synthase (EC 2.3.3.9), encoded by Hanpo2_98584. Included by getModelFromHomology
- (2S,3R)-3-hydroxybutane-1,2,3-tricarboxylic acid => pyruvate + succinate in the mitochondrion. methylisocitrate lyase (EC 4.1.3.30), encoded by Hanpo2_17519. Included by getModelFromHomology
- formaldehyde + glutathione + NAD => H+ + NADH + S-formylglutathione in the cytoplasm. formaldehyde dehydrogenase (EC 1.1.1.-, 1.1.1.1, 1.1.1.284), encoded by Hanpo2_97210. Included by getModelFromHomology
- H2O + S-formylglutathione <=> formate + glutathione + H+ in the cytoplasm. S-formylglutathione hydralase (EC 3.1.2.12), encoded by Hanpo2_16581. Included by getModelFromHomology
- formate + NAD => CO2 + NADH in the cytoplasm. formate dehydrogenase (EC 1.2.1.2), encoded by Hanpo2_80896. Included by getModelFromHomology